# Chromatin organisation > nucleosome remodeling > ISWI chromatin remodeling complexes

Organism: Avicennia marina
Source: MapMan bin assignment (PLAZA 5.0)

Chromatin organisation > nucleosome remodeling > ISWI chromatin remodeling complexes > shared ATPase component (CHR11/CHR17) (2):
MSTRG.3944 MSTRG.24782

Chromatin organisation > nucleosome remodeling > ISWI chromatin remodeling complexes > ISWI-CDM complex (4):
MSTRG.16904 MSTRG.21358 MSTRG.21070 MSTRG.17625

Chromatin organisation > nucleosome remodeling > ISWI chromatin remodeling complexes > ISWI-CRA complex (7):
MSTRG.10917 MSTRG.14322 MSTRG.15851 MSTRG.17995 MSTRG.18837 MSTRG.22522 MSTRG.7359

Chromatin organisation > nucleosome remodeling > ISWI chromatin remodeling complexes > ISWI-CDD complex (7):
- MSTRG.11723
- MSTRG.15287
- MSTRG.23065
- MSTRG.23501
- MSTRG.2746
- MSTRG.4398
- MSTRG.9651

Identifier: 12.4.2
Parent bin: Chromatin organisation > nucleosome remodeling
Child terms with annotated genes: Chromatin organisation > nucleosome remodeling > ISWI chromatin remodeling complexes > shared ATPase component (CHR11/CHR17) (2); Chromatin organisation > nucleosome remodeling > ISWI chromatin remodeling complexes > ISWI-CDM complex (4); Chromatin organisation > nucleosome remodeling > ISWI chromatin remodeling complexes > ISWI-CRA complex (7); Chromatin organisation > nucleosome remodeling > ISWI chromatin remodeling complexes > ISWI-CDD complex (7)
